AGORA2 Paraclostridium bifermentans SU1074NT: Pentose and glucuronate interconversions
Organism: Paraclostridium bifermentans SU1074NT
6 reactions and 3 genes.
Reactions are grouped by the subsystem they have in other AGORA2 strains.

1. arabinose-5-phosphate isomerase, EC 5.3.1.13
   D-ribulose 5-phosphate(2-) ⇌ D-Arabinose 5-phosphate  (cytoplasm)
   Genes: Paraclostridium_bifermentans_SU1074NT__.RAST.CDS.1435

2. L-arabinitol:NADP oxidoreductase, EC 1.1.1.21
   L-arabinitol + Nicotinamide adenine dinucleotide phosphate ⇌ L-arabinose + proton + Nicotinamide adenine dinucleotide phosphate - reduced  (cytoplasm)
   Genes: Paraclostridium_bifermentans_SU1074NT__.RAST.CDS.3184

3. L-arabinose isomerase, EC 5.3.1.4
   L-arabinose ⇌ L-Ribulose  (cytoplasm)

4. Lacaldehyde reductase (R-propane-1,2-diol forming), NADPH, EC 1.1.1.21
   proton + (R)-lactaldehyde + Nicotinamide adenine dinucleotide phosphate - reduced ⇌ (R)-propane-1,2-diol + Nicotinamide adenine dinucleotide phosphate  (cytoplasm)
   Genes: Paraclostridium_bifermentans_SU1074NT__.RAST.CDS.119

5. L-ribulose-phosphate 4-epimerase, EC 5.1.3.4
   L-Ribulose 5-phosphate ⇌ D-xylulose 5-phosphate(2-)  (cytoplasm)

6. xylose isomerase, EC 5.3.1.5
   aldehydo-D-xylose ⇌ D-xylulose  (cytoplasm)

Genes: Paraclostridium_bifermentans_SU1074NT__.RAST.CDS.1435, Paraclostridium_bifermentans_SU1074NT__.RAST.CDS.3184, Paraclostridium_bifermentans_SU1074NT__.RAST.CDS.119